Pentose phosphate pathway in Porphyromonas endodontalis ATCC 35406

Class: Carbohydrate degradation. Proteins placed by automatic annotation (unreviewed entries).

Sub-pathway: D-glyceraldehyde 3-phosphate and beta-D-fructose 6-phosphate from D-ribose 5-phosphate and D-xylulose 5-phosphate (non-oxidative stage)
Step 2 of 3: transaldolase (EC 2.2.1.2). Genes: tal (POREN0001_0726, C3JD38)
  D-sedoheptulose 7-phosphate + D-glyceraldehyde 3-phosphate = D-erythrose 4-phosphate + beta-D-fructose 6-phosphate [RHEA:17053]
